Nucleocytoplasmic transport - Kwoniella bestiolae
KEGG pathway kbi03013
Organism: Kwoniella bestiolae (Eukaryotes > Fungi > Basidiomycetes > Tremellomycetes)
Projected from a reference pathway through KEGG orthologs, so not all of it need apply to this organism.
Class: Genetic Information Processing > Translation

Genes
* I302_104568 (30207673): elongation factor 1-alpha [K03231]
* I302_103976 (30207081): 60S ribosomal export protein NMD3 [K07562]
* I302_108978 (30212518): GTP-binding nuclear protein Ran [K07936]
* I302_107161 (30209971): nucleoprotein TPR [K09291]
* I302_108231 (30211803): ubiquitin-conjugating enzyme E2 I [K10577]
* I302_103062 (30206159): (RefSeq) ATP-dependent RNA helicase SUB2 [K12812; EC 5.6.2.7]
* I302_102310 (30205401): RNA-binding protein 8A [K12876]
* I302_100655 (30208429): protein mago nashi [K12877]
* I302_108955 (30212496): THO complex subunit 1 [K12878]
* I302_104861 (30213468): THO complex subunit 2 [K12879]
* I302_107598 (30211062): THO complex subunit 4 [K12881]
* I302_108429 (30211596): THO complex subunit 4 [K12881]
* I302_105438 (30213118): nuclear cap-binding protein subunit 1 [K12882]
* I302_106100 (30209625): nuclear cap-binding protein subunit 2 [K12883]
* I302_102135 (30205223): (RefSeq) ATP-dependent RNA helicase FAL1 [K13025; EC 5.6.2.7]
* I302_105477 (30213158): serine/arginine repetitive matrix protein 1 [K13171]
* I302_108304 (30211726): THO complex subunit 5 [K13174]
* I302_108358 (30211668): protein transport protein SEC13 [K14004]
* I302_108122 (30211911): nuclear RNA export factor [K14284]
* I302_102438 (30205528): NTF2-related export protein 1/2 [K14285]
* I302_108991 (30212531): exportin-T [K14288]
* I302_107458 (30211200): exportin-1 [K14290]
* I302_100649 (30208423): importin subunit beta-1 [K14293]
* I302_105393 (30213073): nuclear pore complex protein Nup98-Nup96 [K14297]
* I302_102574 (30205660): mRNA export factor [K14298]
* I302_105446 (30213126): nucleoporin SEH1 [K14299]
* I302_104059 (30207163): nuclear pore complex protein Nup133 [K14300]
* I302_108158 (30211875): nuclear pore complex protein Nup107 [K14301]
* I302_106585 (30210552): nuclear pore complex protein Nup160 [K14303]
* I302_104945 (30213384): nuclear pore complex protein Nup85 [K14304]
* I302_106700 (30210437): nuclear pore complex protein Nup62 [K14306]
* I302_103336 (30206437): nucleoporin p58/p45 [K14307]
* I302_100362 (30208135): nuclear pore complex protein Nup54 [K14308]
* I302_104122 (30207229): nuclear pore complex protein Nup93 [K14309]
* I302_103639 (30206743): nuclear pore complex protein Nup205 [K14310]
* I302_101479 (30204561): nuclear pore complex protein Nup188 [K14311]
* I302_100665 (30208439): nuclear pore complex protein Nup155 [K14312]
* I302_106557 (30210580): nucleoporin NDC1 [K14315]
* I302_106702 (30210435): Ran GTPase-activating protein 1 [K14319]
* I302_100352 (30208123): histone deacetylase complex subunit SAP18 [K14324]
* I302_102401 (30205491): RNA-binding protein with serine-rich domain 1 [K14325]
* I302_102753 (30205845): (RefSeq) uncharacterized protein [K14326; EC 5.6.2.5, 5.6.2.3]
* I302_101565 (30204647): regulator of nonsense transcripts 2 [K14327]
* I302_109023 (30212564): regulator of nonsense transcripts 3 [K14328]
* I302_104012 (30207116): importin subunit alpha-6/7 [K15042]
* I302_107174 (30209959): transportin-3 [K15436]
* I302_104404 (30207507): exportin-2 (importin alpha re-exporter) [K18423]
* I302_108422 (30211602): (RefSeq) uncharacterized protein [K18655; EC 5.6.2.7]
* I302_102854 (30205948): nucleoporin NUP1 [K18721]
* I302_105792 (30209312): nucleoporin NUP2 [K18722]
* I302_100243 (30208016): nucleoporin GLE1 [K18723]
* I302_102203 (30205291): nucleoporin POM152 [K18725]
* I302_108684 (30212219): transportin-1 [K18752]
* I302_101408 (30204488): importin-4 [K20221]
* I302_107643 (30211017): importin-5 [K20222]
* I302_109168 (30212713): importin-9 [K20224]
* I302_104260 (30207367): transmembrane protein 33 [K20724]
* I302_101817 (30204896): importin-11 [K25201]
